# mRNA surveillance pathway - Agelaius tricolor (tricolored blackbird)
KEGG pathway atrc03015
Organism: Agelaius tricolor (tricolored blackbird) (Eukaryotes > Animals > Birds > Passeriformes)
Genes are placed on KEGG's reference pathway by orthology. The organism may not use every step.
Only part of this genome's gene assignments is listed here.
Class: Genetic Information Processing > Translation

[Interactions and regulation (reference wiring, genes placed by orthology)]
NCBP1 binds NCBP2/139597343 [NCBP2] and UPF1.
NUDT21 binds CPSF6/CPSF7.
CLP1 binds PCF11.
The complex of FIP1L1/139597420 [FIP1L1] + CPSF3 + CPSF2 + CPSF1 + CPSF4/CPSF4L binds the complex of WDR82 + PPP1CB/PPP1CA/PPP1CC + SSU72.
SYMPK binds the complex of CSTF1 + CSTF2 + CSTF3.
MSI1/MSI2/DAZAP1 binds PABPC1/PABPC1L/PABPC4.
ETF1 binds the complex of UPF1 + UPF2 + UPF3A/UPF3B.
The complex of UPF1 + UPF2 + UPF3A/UPF3B binds GSPT1.
GSPT1 binds PABPC1/PABPC1L/PABPC4.
SMG1 binds PPP2CB group (PPP2CB, PPP2CA, PPP2R1A, PPP2R2B, PPP2R2D, PPP2R2C, PPP2R2A, PPP2R3B, PPP2R3C, PPP2R3A, PPP2R5D, PPP2R5E, PPP2R5A, PPP2R5C) and SMG7.
SMG1 activates UPF1 by phosphorylation and binding.
SMG7 binds SMG5 and UPF1.
SMG5 binds UPF1.
PPP2CB group binds SMG5 and SMG6.
SMG6 binds UPF1.
HBS1L binds PELO.

[Genes]
RNMT (139605262): mRNA (guanine-N7-)-methyltransferase [K00565; EC 2.1.1.56]
ETF1 (139597550): peptide chain release factor subunit 1 [K03265]
GSPT1 (139598174): peptide chain release factor subunit 3 [K03267]
PPP2R1A (139586083): serine/threonine-protein phosphatase 2A regulatory subunit A [K03456]
PPP2R2B (139597889): serine/threonine-protein phosphatase 2A regulatory subunit B [K04354]
PPP2R2D (139599118): serine/threonine-protein phosphatase 2A regulatory subunit B [K04354]
PPP2R2C (139599789): serine/threonine-protein phosphatase 2A regulatory subunit B [K04354]
PPP2R2A (139603755): serine/threonine-protein phosphatase 2A regulatory subunit B [K04354]
PPP2CB (139592006): serine/threonine-protein phosphatase 2A catalytic subunit [K04382; EC 3.1.3.16]
PPP2CA (139597663): serine/threonine-protein phosphatase 2A catalytic subunit [K04382; EC 3.1.3.16]
SYMPK (139585825): symplekin [K06100]
PPP1CB (139590370): serine/threonine-protein phosphatase PP1-beta catalytic subunit [K06269; EC 3.1.3.16]
PPP1CA (139590541): serine/threonine-protein phosphatase PP1-alpha catalytic subunit [K06269; EC 3.1.3.16]
PPP1CC (139598578): serine/threonine-protein phosphatase PP1-gamma catalytic subunit [K06269; EC 3.1.3.16]
PELO (139589218): protein pelota [K06965]
SMG1 (139598152): serine/threonine-protein kinase SMG1 [K08873; EC 2.7.11.1]
SMG6 (139600051): protein SMG6 [K11124; EC 3.1.-.-]
SMG5 (139605476): protein SMG5 [K11125]
PPP2R3B (139585482): serine/threonine-protein phosphatase 2A regulatory subunit B'' [K11583]
PPP2R3C (139589964): serine/threonine-protein phosphatase 2A regulatory subunit B'' [K11583]
PPP2R3A (139594841): serine/threonine-protein phosphatase 2A regulatory subunit B'' [K11583]
PPP2R5D (139586529): serine/threonine-protein phosphatase 2A regulatory subunit B' [K11584]
PPP2R5E (139589692): serine/threonine-protein phosphatase 2A regulatory subunit B' [K11584]
PPP2R5A (139589748): serine/threonine-protein phosphatase 2A regulatory subunit B' [K11584]
PPP2R5C (139589765): serine/threonine-protein phosphatase 2A regulatory subunit B' [K11584]
139586846: ATP-dependent RNA helicase UAP56/SUB2 [K12812; EC 5.6.2.7]
ACIN1 (139586657): apoptotic chromatin condensation inducer in the nucleus [K12875]
RBM8A (139585036): RNA-binding protein 8A [K12876]
MAGOH (139594525): protein mago nashi [K12877]
ALYREF (139601965): THO complex subunit 4 [K12881]
NCBP1 (139588842): nuclear cap-binding protein subunit 1 [K12882]
NCBP2 (139594955): nuclear cap-binding protein subunit 2 [K12883]
139597343: nuclear cap-binding protein subunit 2 [K12883]
EIF4A3 (139588520): ATP-dependent RNA helicase [K13025; EC 5.6.2.7]
FUS (139586180): RNA-binding protein FUS [K13098]
PNN (139589944): pinin [K13114]
PABPC1 (139587309): polyadenylate-binding protein [K13126]
PABPC1L (139599531): polyadenylate-binding protein [K13126]
PABPC4 (139602821): polyadenylate-binding protein [K13126]
SRRM1 (139602810): serine/arginine repetitive matrix protein 1 [K13171]
RNGTT (139597623): mRNA-capping enzyme [K13917; EC 2.7.7.50, 3.6.1.74]
NXT2 (139597302): NTF2-related export protein 1/2 [K14285]
PYM1 (139586828): partner of Y14 and mago [K14294]
CASC3 (139601694): protein CASC3 [K14323]
SAP18 (139593296): histone deacetylase complex subunit SAP18 [K14324]
RNPS1 (139598340): RNA-binding protein with serine-rich domain 1 [K14325]
UPF1 (139602287): regulator of nonsense transcripts 1 [K14326; EC 5.6.2.5, 5.6.2.3]
UPF2 (139588557): regulator of nonsense transcripts 2 [K14327]
UPF3A (139591729): regulator of nonsense transcripts 3 [K14328]
UPF3B (139597270): regulator of nonsense transcripts 3 [K14328]
PAPOLA (139589798): poly(A) polymerase [K14376; EC 2.7.7.19]
PAPOLG (139597887): poly(A) polymerase [K14376; EC 2.7.7.19]
PABPN1L (139596128): polyadenylate-binding protein 2 [K14396]
NUDT21 (139596315): cleavage and polyadenylation specificity factor subunit 5 [K14397]
CPSF6 (139588290): cleavage and polyadenylation specificity factor subunit 6/7 [K14398]
CPSF7 (139590518): cleavage and polyadenylation specificity factor subunit 6/7 [K14398]
CLP1 (139590470): polyribonucleotide 5'-hydroxyl-kinase [K14399; EC 2.7.1.78]
PCF11 (139592713): pre-mRNA cleavage complex 2 protein Pcf11 [K14400]
CPSF1 (139585422): cleavage and polyadenylation specificity factor subunit 1 [K14401]
CPSF2 (139589828): cleavage and polyadenylation specificity factor subunit 2 [K14402]
CPSF3 (139596643): cleavage and polyadenylation specificity factor subunit 3 [K14403; EC 3.1.27.-]
CPSF4 (139598023): cleavage and polyadenylation specificity factor subunit 4 [K14404]
CPSF4L (139601928): cleavage and polyadenylation specificity factor subunit 4 [K14404]
FIP1L1 (139592455): pre-mRNA 3'-end-processing factor FIP1 [K14405]
139597420: pre-mRNA 3'-end-processing factor FIP1 [K14405]
CSTF1 (139599591): cleavage stimulation factor subunit 1 [K14406]
CSTF2 (139597138): cleavage stimulation factor subunit 2 [K14407]
CSTF3 (139604209): cleavage stimulation factor subunit 3 [K14408]
SMG7 (139594205): protein SMG7 [K14409]
MSI1 (139598755): RNA-binding protein Musashi [K14411]
MSI2 (139600130): RNA-binding protein Musashi [K14411]
DAZAP1 (139602150): RNA-binding protein Musashi [K14411]
HBS1L (139594291): elongation factor 1 alpha-like protein [K14416]
WDR82 (139595968): COMPASS component SWD2 [K14962]
SSU72 (139600612): RNA polymerase II subunit A C-terminal domain phosphatase SSU72 [K15544; EC 3.1.3.16]
139600571: ATP-dependent RNA helicase DDX19/DBP5 [K18655; EC 5.6.2.7]
GLE1 (139603309): nucleoporin GLE1 [K18723]
TARDBP (139600528): TAR DNA-binding protein 43 [K23600]
